Arginine biosynthesis in Amniculibacterium G2-70

Genome GCF_014353055.1 (Bacteroidota); 6 of 12 orthologous groups present.

- ArgA, N-acetylglutamate synthase (COG1246; EC 2.3.1.1): H9Q20_RS08040 (WP_187477463.1, 149 aa)
  L-glutamate + acetyl-CoA = N-acetyl-L-glutamate + CoA + H(+)
- ArgD, Acetylornithine aminotransferase (COG0160; EC 2.6.1.11): H9Q20_RS02780 (WP_187478251.1, 444 aa)
  N(2)-acetyl-L-ornithine + 2-oxoglutarate = N-acetyl-L-glutamate 5-semialdehyde + L-glutamate
- ArgD, Acetylornithine aminotransferase (COG4992; EC 2.6.1.11;EC 2.6.1.17): H9Q20_RS05135 (WP_187478442.1, 416 aa), H9Q20_RS09440 (WP_187477587.1, 391 aa)
  N(2)-acetyl-L-ornithine + 2-oxoglutarate = N-acetyl-L-glutamate 5-semialdehyde + L-glutamate; N-succinyl-(2S,6S)-2,6-diaminopimelate + 2-oxoglutarate = (S)-2-succinylamino-6-oxoheptanedioate + L-glutamate
- ArgE, Acetylornithine deacetylase (COG0624; EC 3.5.1.16): H9Q20_RS01055 (WP_124641719.1, 459 aa)
  N(2)-acetyl-L-ornithine + H2O = L-ornithine + acetate
- CarA, Carbamoylphosphate synthase small subunit (COG0505; EC 6.3.5.5): H9Q20_RS00550 (WP_124642420.1, 360 aa)
  hydrogencarbonate + L-glutamine + 2 ATP + H2O = carbamoyl phosphate + L-glutamate + 2 ADP + phosphate + 2 H(+)
- CarB, Carbamoylphosphate synthase large subunit (COG0458; EC 6.3.5.5): H9Q20_RS00545 (WP_124642418.1, 1059 aa), H9Q20_RS09965 (WP_187477636.1, 323 aa)
  hydrogencarbonate + L-glutamine + 2 ATP + H2O = carbamoyl phosphate + L-glutamate + 2 ADP + phosphate + 2 H(+)
Not found in this genome: ArgJ (COG1364), ArgB (COG0548), ArgC (COG0002), ArgF (COG0078), ArgG (COG0137), ArgH (COG0165)
